Organism: Lotus japonicus
Source: MapMan bin assignment (PLAZA 5.0)

Genes assigned to this bin (2):
- Lj2g0024598
- Lj4g0010573

MapMan bin: Protein homeostasis > ubiquitin-proteasome system > membrane-associated protein degradation > ER-associated protein degradation (ERAD) > delivery to proteasome > ubiquitin shuttling factor (DSK2)
Identifier: 19.2.4.2.4.3
Parent bin: Protein homeostasis > ubiquitin-proteasome system > membrane-associated protein degradation > ER-associated protein degradation (ERAD) > delivery to proteasome
